EMBL GEMs Glaciecola nitratireducens FR1064: Histidine metabolism
Organism: Glaciecola nitratireducens FR1064
11 reactions and 12 genes.
The model file names no subsystems; reactions are grouped by the subsystem or pathway that their identifiers have in BiGG, VMH, KEGG or MetaCyc, so a group may be only a fragment of its pathway.

1. N-Formyl-L-glutamate amidohydrolase, EC 3.5.1.68
   H2O + N-Formyl-L-glutamate -> Formate + L-Glutamate + 2 H+  (cytosol)
   Genes: WP_083822427.1

2. Histidinol-phosphate transaminase, EC 2.6.1.9
   L-Glutamate + 3-(Imidazol-4-yl)-2-oxopropyl phosphate -> 2-Oxoglutarate + L-Histidinol phosphate  (cytosol)
   Genes: WP_014108174.1 or WP_014108445.1

3. Histidinol-phosphatase, EC 3.1.3.15
   H2O + L-Histidinol phosphate -> L-Histidinol + Phosphate  (cytosol)
   Genes: WP_014108173.1

4. Histidinol dehydrogenase, EC 1.1.1.23
   H2O + L-Histidinol + 2 Nicotinamide adenine dinucleotide -> 3 H+ + L-Histidine + 2 Nicotinamide adenine dinucleotide - reduced  (cytosol)
   Genes: WP_014108175.1

5. Phosphoribosylpyrophosphate synthetase, EC 2.7.6.1
   ATP + Alpha-D-Ribose 5-phosphate <-> AMP + H+ + 5-Phospho-alpha-D-ribose 1-diphosphate  (cytosol)
   Genes: WP_014109126.1

6. ATP phosphoribosyltransferase, EC 2.4.2.17
   ATP + 5-Phospho-alpha-D-ribose 1-diphosphate -> Diphosphate + 1-(5-Phosphoribosyl)-ATP  (cytosol)
   Genes: WP_014108176.1

7. Phosphoribosyl-ATP pyrophosphatase, EC 3.6.1.31
   H2O + 1-(5-Phosphoribosyl)-ATP -> H+ + Diphosphate + 1-(5-Phosphoribosyl)-AMP  (cytosol)
   Genes: WP_014108167.1

8. Phosphoribosyl-AMP cyclohydrolase, EC 3.5.4.19
   H2O + 1-(5-Phosphoribosyl)-AMP -> 1-(5-Phosphoribosyl)-5-[(5-phosphoribosylamino)methylideneamino]imidazole-4-carboxamide  (cytosol)
   Genes: WP_014108167.1

9. 1-(5-phosphoribosyl)-5-[(5-phosphoribosylamino)methylideneamino)imidazole-4-carboxamide isomerase, EC 5.3.1.16
   1-(5-Phosphoribosyl)-5-[(5-phosphoribosylamino)methylideneamino]imidazole-4-carboxamide <-> 5-[(5-phospho-1-deoxyribulos-1-ylamino)methylideneamino]-1-(5-phosphoribosyl)imidazole-4-carboxamide  (cytosol)
   Genes: WP_014108171.1 or WP_014110419.1

10. Imidazole-glycerol-3-phosphate synthase, EC 4.1.3.-
   L-Glutamine + 5-[(5-phospho-1-deoxyribulos-1-ylamino)methylideneamino]-1-(5-phosphoribosyl)imidazole-4-carboxamide -> 5-Amino-1-(5-Phospho-D-ribosyl)imidazole-4-carboxamide + D-erythro-1-(Imidazol-4-yl)glycerol 3-phosphate + L-Glutamate + H+  (cytosol)
   Genes: WP_014108168.1 and WP_014108172.1

11. Imidazoleglycerol-phosphate dehydratase, EC 4.2.1.19
   D-erythro-1-(Imidazol-4-yl)glycerol 3-phosphate -> H2O + 3-(Imidazol-4-yl)-2-oxopropyl phosphate  (cytosol)
   Genes: WP_014108173.1

Genes: WP_014108176.1, WP_014108175.1, WP_014108173.1, WP_014108174.1, WP_014108445.1, WP_014108168.1, WP_014108172.1, WP_083822427.1, WP_014108167.1, WP_014108171.1, WP_014110419.1, WP_014109126.1